A KEGG organism pathway
Organism: Petaurus breviceps papuanus (sugar glider) (Eukaryotes > Animals > Mammals > other Metatheria)
Genes are placed on KEGG's reference pathway by orthology. The organism may not use every step.

[Interactions and regulation (reference wiring, genes placed by orthology)]
  Key: -> activation, -| inhibition, => induced expression, =| repressed expression, --- binding, -+- dissociation, ..> indirect effect, -/- lost interaction, ... state change.
  Saccharin sodium anhydrous/Acesulfame potassium (NF)/Cyclamate -> the complex of TAS1R3 + TAS1R2
  the complex of TAS1R3 + TAS1R2 -> GNG13
  GNG13 -> PLCB4 group (PLCB4, PLCB1, PLCB3, PLCB2, 138164108 [PLCB]); PDE1A/PDE1C/PDE1B
  PLCB4 group -> D-myo-Inositol 1,4,5-trisphosphate
  D-myo-Inositol 1,4,5-trisphosphate -> ITPR3
  Sucrose/D-Fructose/D-Glucose -> the complex of TAS1R3 + TAS1R2
  D-Phenylalanine/D-Alanine/D-Serine -> the complex of TAS1R3 + TAS1R2
  ADCY4/ADCY8 -> 3',5'-Cyclic AMP
  3',5'-Cyclic AMP -> PRKACA/PRKACB
  TAS1R2 --- TAS1R3
  Calcium cation -> TRPM5
  GMP -> GRM1/GRM4; TAS1R3
  TAS1R3 -> GNG13
  IMP -> GRM1/GRM4; TAS1R3
  L-Glutamate -> GRM1/GRM4; TAS1R3
  Acetylcholine -> CHRM3
  ATP -> P2RX2; 138163651 [P2RX3]; P2RY1; P2RY4
  4-Aminobutanoate -> GABBR1/GABBR2; GABRA3 group (GABRA3, GABRA5, GABRA6, GABRA1, GABRA2, GABRA4)
  Serotonin -> HTR1E group (HTR1E, HTR1B, HTR1D, HTR1F, HTR1A)
  Serotonin -> HTR3B group (HTR3B, HTR3A, 138162021 [HTR3], 138162285 [HTR3]) (binding/association)

[Genes]
  ENTPD2 (138176718): adenosinetriphosphatase [K01509; EC 3.6.1.-]
  CHRM3 (138143254): muscarinic acetylcholine receptor M3 [K04131]
  HTR1E (138143829): 5-hydroxytryptamine receptor 1 [K04153]
  HTR1B (138145359): 5-hydroxytryptamine receptor 1 [K04153]
  HTR1D (138154612): 5-hydroxytryptamine receptor 1 [K04153]
  HTR1F (138165525): 5-hydroxytryptamine receptor 1 [K04153]
  HTR1A (138167274): 5-hydroxytryptamine receptor 1 [K04153]
  P2RY1 (138157698): P2Y purinoceptor 1 [K04270]
  P2RY4 (138141640): P2Y purinoceptor 4 [K04271]
  CACNA1A (138157405): voltage-dependent calcium channel P/Q type alpha-1A [K04344]
  PRKACA (138157385): (RefSeq) cAMP-dependent protein kinase catalytic subunit alpha isoform X1 [K04345; EC 2.7.11.11]
  PRKACB (138166178): (RefSeq) cAMP-dependent protein kinase catalytic subunit beta isoform X1 [K04345; EC 2.7.11.11]
  GNG13 (138177362): guanine nucleotide-binding protein G(I)/G(S)/G(O) subunit gamma-13 [K04547]
  GRM1 (138147329): metabotropic glutamate receptor 1 [K04603]
  GRM4 (138150091): metabotropic glutamate receptor 4 [K04607]
  GABBR1 (138149919): gamma-aminobutyric acid type B receptor [K04615]
  GABBR2 (138158561): gamma-aminobutyric acid type B receptor [K04615]
  TAS1R2 (138154001): taste receptor type 1 member 2 [K04625]
  TAS1R3 (138153987): taste receptor type 1 member 3 [K04626]
  HTR3B (138154811): 5-hydroxytryptamine receptor 3 [K04819]
  HTR3A (138155108): 5-hydroxytryptamine receptor 3 [K04819]
  138162021: 5-hydroxytryptamine receptor 3 [K04819]
  138162285: 5-hydroxytryptamine receptor 3 [K04819]
  SCNN1A (138175621): amiloride-sensitive sodium channel subunit alpha [K04824]
  SCNN1B (138162190): amiloride-sensitive sodium channel subunit beta [K04825]
  SCNN1G (138162164): amiloride-sensitive sodium channel subunit gamma [K04827]
  ASIC2 (138162592): acid-sensing ion channel 2 [K04828]
  SCN2A (138155381): voltage-gated sodium channel type II alpha [K04834]
  SCN3A (138155517): voltage-gated sodium channel type III alpha [K04836]
  138155524: voltage-gated sodium channel type IX alpha [K04841]
  CACNA1C (138165915): voltage-dependent calcium channel L type alpha-1C [K04850]
  KCNK5 (138150167): potassium channel subfamily K member 5 [K04916]
  HCN4 (138148690): hyperpolarization activated cyclic nucleotide-gated potassium channel 4 [K04957]
  ITPR3 (138150079): inositol 1,4,5-triphosphate receptor type 3 [K04960]
  TRPM5 (138176510): transient receptor potential cation channel subfamily M member 5 [K04980]
  GABRA3 (138142115): gamma-aminobutyric acid receptor subunit alpha [K05175]
  GABRA5 (138149729): gamma-aminobutyric acid receptor subunit alpha [K05175]
  GABRA6 (138172543): gamma-aminobutyric acid receptor subunit alpha [K05175]
  GABRA1 (138172695): gamma-aminobutyric acid receptor subunit alpha [K05175]
  GABRA2 (138174974): gamma-aminobutyric acid receptor subunit alpha [K05175]
  GABRA4 (138174975): gamma-aminobutyric acid receptor subunit alpha [K05175]
  P2RX2 (138163415): P2X purinoceptor 2 [K05216]
  138163651: P2X purinoceptor 3 [K05217]
  PLCB4 (138144117): phosphatidylinositol phospholipase C, beta [K05858; EC 3.1.4.11]
  PLCB1 (138144134): phosphatidylinositol phospholipase C, beta [K05858; EC 3.1.4.11]
  PLCB3 (138144804): phosphatidylinositol phospholipase C, beta [K05858; EC 3.1.4.11]
  138164108: phosphatidylinositol phospholipase C, beta [K05858; EC 3.1.4.11]
  PLCB2 (138175384): phosphatidylinositol phospholipase C, beta [K05858; EC 3.1.4.11]
  ADCY4 (138168944): adenylate cyclase 4 [K08044; EC 4.6.1.1]
  ADCY8 (138156031): adenylate cyclase 8 [K08048; EC 4.6.1.1]
  138160388: taste receptor type 2 member 3-like [K08474]
  138160480: taste receptor type 2 member 3-like [K08474]
  TAS2R4 (138160481): taste receptor type 2 member 4 [K08474]
  TAS2R38 (138160488): LOW QUALITY PROTEIN: taste receptor type 2 member 38 [K08474]
  138160504: taste receptor type 2 member 41-like [K08474]
  138160509: taste receptor type 2 member 134-like [K08474]
  138165981: taste receptor type 2 member 8-like [K08474]
  138173183: taste receptor type 2 member 7-like [K08474]
  138173189: taste receptor type 2 member 7-like [K08474]
  138173190: taste receptor type 2 member 7-like [K08474]
  138173191: taste receptor type 2 member 7-like [K08474]
  PDE1A (138146566): calcium/calmodulin-dependent 3',5'-cyclic nucleotide phosphodiesterase [K13755; EC 3.1.4.17]
  PDE1C (138158207): calcium/calmodulin-dependent 3',5'-cyclic nucleotide phosphodiesterase [K13755; EC 3.1.4.17]
  PDE1B (138171681): calcium/calmodulin-dependent 3',5'-cyclic nucleotide phosphodiesterase [K13755; EC 3.1.4.17]

Name of this pathway: Taste transduction - Petaurus breviceps papuanus (sugar glider)
KEGG pathway pbrv04742
Class: Organismal Systems > Sensory system
